Pentose phosphate pathway in Gulbenkiania mobilis

Class: Carbohydrate degradation. Proteins placed by automatic annotation (unreviewed entries).

Sub-pathway: D-ribose 5-phosphate from D-ribulose 5-phosphate (non-oxidative stage)
Step 1 of 1: ribose-5-phosphate isomerase (EC 5.3.1.6). Genes: rpiA (Ga0061063_0982, A0A0K6GTU0)
  aldehydo-D-ribose 5-phosphate = D-ribulose 5-phosphate [RHEA:14657]

Sub-pathway: D-glyceraldehyde 3-phosphate and beta-D-fructose 6-phosphate from D-ribose 5-phosphate and D-xylulose 5-phosphate (non-oxidative stage)
Step 2 of 3: transaldolase (EC 2.2.1.2). Genes: tal (Ga0061063_0838, A0A0K6GTE5)
  D-sedoheptulose 7-phosphate + D-glyceraldehyde 3-phosphate = D-erythrose 4-phosphate + beta-D-fructose 6-phosphate [RHEA:17053]

Sub-pathway: D-ribulose 5-phosphate from D-glucose 6-phosphate (oxidative stage)
Step 1 of 3: glucose-6-phosphate dehydrogenase (NADP(+)) (EC 1.1.1.49); glucose-6-phosphate dehydrogenase [NAD(P)(+)] (EC 1.1.1.363). Genes: zwf (Ga0061063_1861, A0A0K6GYI1)
  D-glucose 6-phosphate + NADP(+) = 6-phospho-D-glucono-1,5-lactone + NADPH + H(+) [RHEA:15841]
Step 2 of 3: 6-phosphogluconolactonase (EC 3.1.1.31). Genes: pgl (Ga0061063_1862, A0A0K6GY74)
  6-phospho-D-glucono-1,5-lactone + H2O = 6-phospho-D-gluconate + H(+) [RHEA:12556]
